Dimethylallyl diphosphate biosynthesis in Sinosuthora webbiana

Class: Isoprenoid biosynthesis. Proteins placed by automatic annotation (unreviewed entries).

Sub-pathway: dimethylallyl diphosphate from isopentenyl diphosphate
Step 1 of 1: isopentenyl-diphosphate Delta-isomerase (EC 5.3.3.2). Genes: Idi1 (SINWEB_R07033, A0A7K4UT62)
  isopentenyl diphosphate = dimethylallyl diphosphate [RHEA:23284]
